Malonyl-CoA biosynthesis in Myxococcus xanthus DK 1622

Class: Lipid metabolism. Proteins placed by automatic annotation (unreviewed entries).

Sub-pathway: malonyl-CoA from acetyl-CoA
Step 1 of 1: biotin carboxylase (EC 6.3.4.14). Genes: accC (MXAN_5767, Q1D0B9)
  N(6)-biotinyl-L-lysyl-[protein] + hydrogencarbonate + ATP = N(6)-carboxybiotinyl-L-lysyl-[protein] + ADP + phosphate + H(+) [RHEA:13501]
Step 1 of 1: acetyl-CoA carboxytransferase (EC 2.1.3.15). Genes: accA (MXAN_4039, Q1D555), accD (MXAN_2704, Q1D8V2)
  N(6)-carboxybiotinyl-L-lysyl-[protein] + acetyl-CoA = N(6)-biotinyl-L-lysyl-[protein] + malonyl-CoA [RHEA:54728]

Not placed at a step:
Other members. Genes: pccA (MXAN_1111, Q1DDA2)
